# Pinene, camphor and geraniol degradation - Marinobacter metalliresistant
KEGG pathway mmee00907
Organism: Marinobacter metalliresistant (Prokaryotes > Bacteria > other Gammaproteobacteria > Marinobacter)
Projected from a reference pathway through KEGG orthologs, so not all of it need apply to this organism.
Class: Metabolism > Metabolism of terpenoids and polyketides

## Reactions
* Geranoyl-CoA => 3-(4-Methylpent-3-en-1-yl)pent-2-enedioyl-CoA. ATP + Geranoyl-CoA + HCO3- <=> ADP + Orthophosphate + 3-(4-Methylpent-3-en-1-yl)pent-2-enedioyl-CoA (R03494, EC 6.4.1.5). Catalysed by geranyl-CoA carboxylase alpha subunit: NLK58_07040; geranyl-CoA carboxylase beta subunit: NLK58_07025.
* 3-(4-Methylpent-3-en-1-yl)pent-2-enedioyl-CoA => 3-Hydroxy-3-(4-methylpent-3-en-1-yl)glutaryl-CoA. 3-Hydroxy-3-(4-methylpent-3-en-1-yl)glutaryl-CoA <=> 3-(4-Methylpent-3-en-1-yl)pent-2-enedioyl-CoA + H2O (R03493, EC 4.2.1.57). Catalysed by isohexenylglutaconyl-CoA hydratase: NLK58_07035.
* 3-Hydroxy-3-(4-methylpent-3-en-1-yl)glutaryl-CoA => 7-Methyl-3-oxo-6-octenoyl-CoA. 3-Hydroxy-3-(4-methylpent-3-en-1-yl)glutaryl-CoA <=> 7-Methyl-3-oxo-6-octenoyl-CoA + Acetate (R08090, EC 4.1.3.4). Catalysed by hydroxymethylglutaryl-CoA lyase: NLK58_19315.
* 7-Methyl-3-oxo-6-octenoyl-CoA => 5-Methylhex-4-enoyl-CoA. 7-Methyl-3-oxo-6-octenoyl-CoA + CoA <=> 5-Methylhex-4-enoyl-CoA + Acetyl-CoA (R08091, EC 2.3.1.16). Catalysed by acetyl-CoA acyltransferase: fadA (NLK58_01480).
* (2E)-5-Methylhexa-2,4-dienoyl-CoA => 3-Hydroxy-5-methylhex-4-enoyl-CoA. (2E)-5-Methylhexa-2,4-dienoyl-CoA + H2O <=> 3-Hydroxy-5-methylhex-4-enoyl-CoA (R08093, EC 4.2.1.17). Catalysed by 3-hydroxyacyl-CoA dehydrogenase / enoyl-CoA hydratase / 3-hydroxybutyryl-CoA epimerase: NLK58_20395; 3-hydroxyacyl-CoA dehydrogenase / enoyl-CoA hydratase / 3-hydroxybutyryl-CoA epimerase / enoyl-CoA isomerase: fadB (NLK58_01475).
* 3-Hydroxy-5-methylhex-4-enoyl-CoA => 5-Methyl-3-oxo-4-hexenoyl-CoA. 3-Hydroxy-5-methylhex-4-enoyl-CoA + NAD+ <=> 5-Methyl-3-oxo-4-hexenoyl-CoA + NADH + H+ (R08094, EC 1.1.1.35). Catalysed by 3-hydroxyacyl-CoA dehydrogenase / enoyl-CoA hydratase / 3-hydroxybutyryl-CoA epimerase: NLK58_20395; 3-hydroxyacyl-CoA dehydrogenase / enoyl-CoA hydratase / 3-hydroxybutyryl-CoA epimerase / enoyl-CoA isomerase: fadB.
* 5-Methyl-3-oxo-4-hexenoyl-CoA => 3-Methylcrotonyl-CoA. 5-Methyl-3-oxo-4-hexenoyl-CoA + CoA <=> 3-Methylcrotonyl-CoA + Acetyl-CoA (R08095, EC 2.3.1.16). Catalysed by acetyl-CoA acyltransferase: fadA.
* cis-2-Methyl-5-isopropylhexa-2,5-dienoyl-CoA => 3-Hydroxy-2,6-dimethyl-5-methylene-heptanoyl-CoA. cis-2-Methyl-5-isopropylhexa-2,5-dienoyl-CoA + H2O <=> 3-Hydroxy-2,6-dimethyl-5-methylene-heptanoyl-CoA (R06411, EC 4.2.1.17). Catalysed by 3-hydroxyacyl-CoA dehydrogenase / enoyl-CoA hydratase / 3-hydroxybutyryl-CoA epimerase: NLK58_20395; 3-hydroxyacyl-CoA dehydrogenase / enoyl-CoA hydratase / 3-hydroxybutyryl-CoA epimerase / enoyl-CoA isomerase: fadB.
* trans-2-Methyl-5-isopropylhexa-2,5-dienoyl-CoA => 3-Hydroxy-2,6-dimethyl-5-methylene-heptanoyl-CoA. trans-2-Methyl-5-isopropylhexa-2,5-dienoyl-CoA + H2O <=> 3-Hydroxy-2,6-dimethyl-5-methylene-heptanoyl-CoA (R06412, EC 4.2.1.17). Catalysed by 3-hydroxyacyl-CoA dehydrogenase / enoyl-CoA hydratase / 3-hydroxybutyryl-CoA epimerase: NLK58_20395; 3-hydroxyacyl-CoA dehydrogenase / enoyl-CoA hydratase / 3-hydroxybutyryl-CoA epimerase / enoyl-CoA isomerase: fadB.
* Links (R)-(+)-Citronellal and Citronellate. (R)-(+)-Citronellal + NAD+ + H2O <=> Citronellate + NADH + H+ (R08087, EC 1.2.1.-). Catalysed by citronellol/citronellal dehydrogenase: NLK58_07020; citronellol/citronellal dehydrogenase: NLK58_07045.
* Citronellate => Citronellyl-CoA. Citronellate + CoA + ATP <=> Citronellyl-CoA + AMP + Diphosphate (R08088, EC 6.2.1.-). Catalysed by citronellyl-CoA synthetase: NLK58_07050.
* Citronellyl-CoA => Geranoyl-CoA. Citronellyl-CoA + Acceptor <=> Geranoyl-CoA + Reduced acceptor (R08089, EC 1.3.99.-). Catalysed by citronellyl-CoA dehydrogenase: atuD (NLK58_07030).
* Links (S)-(-)-Citronellal and Citronellate. (S)-(-)-Citronellal + NAD+ + H2O <=> Citronellate + NADH + H+ (R08096, EC 1.2.1.-). Catalysed by citronellol/citronellal dehydrogenase: NLK58_07020; citronellol/citronellal dehydrogenase: NLK58_07045.
* Links beta-Citronellol and (R)-(+)-Citronellal. beta-Citronellol + NAD+ <=> (R)-(+)-Citronellal + NADH + H+ (R10125, EC 1.1.1.-). Catalysed by citronellol/citronellal dehydrogenase: NLK58_07020; citronellol/citronellal dehydrogenase: NLK58_07045.
* Links (-)-Citronellol and (S)-(-)-Citronellal. (-)-Citronellol + NAD+ <=> (S)-(-)-Citronellal + NADH + H+ (R10126, EC 1.1.1.-). Catalysed by citronellol/citronellal dehydrogenase: NLK58_07020; citronellol/citronellal dehydrogenase: NLK58_07045.
